Glycerolipid metabolism in Dufourea novaeangliae

Class: Lipid metabolism. Proteins placed by automatic annotation (unreviewed entries).

Member: retinol O-fatty-acyltransferase (EC 2.3.1.76); diacylglycerol O-acyltransferase (EC 2.3.1.20). Genes: WN55_08553 (A0A154P5Q0)
  all-trans-retinol + hexadecanoyl-CoA = all-trans-retinyl hexadecanoate + CoA [RHEA:38175]
  all-trans-retinol + an acyl-CoA = an all-trans-retinyl ester + CoA [RHEA:11488]
  1,3-di-(9Z-octadecenoyl)-glycerol + (9Z)-octadecenoyl-CoA = 1,2,3-tri-(9Z-octadecenoyl)-glycerol + CoA [RHEA:38435]
  hexadecan-1-ol + hexadecanoyl-CoA = hexadecyl hexadecanoate + CoA [RHEA:38167]
  hexadecane-1,2-diol + 2 hexadecanoyl-CoA = 1,2-O,O-dihexadecanoyl-1,2-hexadecanediol + 2 CoA [RHEA:38211]
  2-(9Z-octadecenoyl)-glycerol + (9Z)-octadecenoyl-CoA = 1,2-di-(9Z-octadecenoyl)-sn-glycerol + CoA [RHEA:37911]
  1-(9Z-octadecenoyl)-glycerol + (9Z)-octadecenoyl-CoA = 1,2-di-(9Z-octadecenoyl)-glycerol + CoA [RHEA:37915]
  1-O-(9Z-octadecyl)-3-(9Z-octadecenoyl)-glycerol + (9Z)-octadecenoyl-CoA = 1-O-(9Z-octadecenyl)-2,3-di-(9Z-octadecenoyl)glycerol + CoA [RHEA:55344]
  2,3-di-(9Z)-octadecenoyl-sn-glycerol + (9Z)-octadecenoyl-CoA = 1,2,3-tri-(9Z-octadecenoyl)-glycerol + CoA [RHEA:38439]
  1-octadecanoyl-2-(5Z,8Z,11Z,14Z-eicosatetraenoyl)-sn-glycerol + (9Z)-octadecenoyl-CoA = 1-octadecanoyl-2-(5Z,8Z,11Z,14Z)-eicosatetraenoyl-3-(9Z)-octadecenoyl-sn-glycerol + CoA [RHEA:38307]
  an acyl-CoA + a 1,2-diacyl-sn-glycerol = a triacyl-sn-glycerol + CoA [RHEA:10868]
  13-cis-retinol + hexadecanoyl-CoA = 13-cis-retinyl hexadecanoate + CoA [RHEA:55296]
  hexadecane-1,2-diol + hexadecanoyl-CoA = 2-hydroxyhexadecyl hexadecanoate + CoA [RHEA:38171]
  1,2-di-(9Z-octadecenoyl)-sn-glycerol + (9Z)-octadecenoyl-CoA = 1,2,3-tri-(9Z-octadecenoyl)-glycerol + CoA [RHEA:38219]
  1-O-(9Z-octadecenyl)-glycerol + (9Z)-octadecenoyl-CoA = 1-O-(9Z-octadecyl)-3-(9Z-octadecenoyl)-glycerol + CoA [RHEA:55340]
  1,2-di-(9Z-octadecenoyl)-sn-glycerol + hexadecanoyl-CoA = 1,2-di-(9Z)-octadecenoyl-3-hexadecanoyl-sn-glycerol + CoA [RHEA:38163]
  1,2-di-(9Z-octadecenoyl)-glycerol + (9Z)-octadecenoate + H(+) = 1,2,3-tri-(9Z-octadecenoyl)-glycerol + H2O [RHEA:38379]
  2-(9Z-octadecenoyl)-glycerol + hexadecanoyl-CoA = 1-hexadecanoyl-2-(9Z-octadecenoyl)-sn-glycerol + CoA [RHEA:38071]
Member: diacylglycerol kinase (ATP) (EC 2.7.1.107); acylglycerol kinase (EC 2.7.1.94); ceramide kinase (EC 2.7.1.138). Genes: WN55_01293 (A0A154PD31)
  1,2-di-(9Z-octadecenoyl)-sn-glycerol + ATP = 1,2-di-(9Z-octadecenoyl)-sn-glycero-3-phosphate + ADP + H(+) [RHEA:40327]
  a 1,2-diacyl-sn-glycerol + ATP = a 1,2-diacyl-sn-glycero-3-phosphate + ADP + H(+) [RHEA:10272]
  a monoacylglycerol + ATP = a monoacyl-sn-glycero-3-phosphate + ADP + H(+) [RHEA:19293]
  1-(9Z-octadecenoyl)-sn-glycerol + ATP = 1-(9Z-octadecenoyl)-sn-glycero-3-phosphate + ADP + H(+) [RHEA:41079]
  a 1-acyl-sn-glycerol + ATP = a 1-acyl-sn-glycero-3-phosphate + ADP + H(+) [RHEA:33747]
  1-(5Z,8Z,11Z,14Z-eicosatetraenoyl)-sn-glycerol + ATP = 1-(5Z,8Z,11Z,14Z-eicosatetraenoyl)-sn-glycero-3-phosphate + ADP + H(+) [RHEA:43328]
  1-hexadecanoyl-sn-glycerol + ATP = 1-hexadecanoyl-sn-glycero-3-phosphate + ADP + H(+) [RHEA:43308]
  N-(hexanoyl)sphing-4-enine + ATP = N-hexanoylsphing-4-enine 1-phosphate + ADP + H(+) [RHEA:43312]
  2-(5Z,8Z,11Z,14Z-eicosatetraenoyl)-glycerol + ATP = 2-(5Z,8Z,11Z,14Z-eicosatetraenoyl)-sn-glycero-3-phosphate + ADP + H(+) [RHEA:43316]
  a 2-acylglycerol + ATP = a 2-acyl-sn-glycerol 3-phosphate + ADP + H(+) [RHEA:39847]
  an N-acylsphing-4-enine + ATP = an N-acylsphing-4-enine 1-phosphate + ADP + H(+) [RHEA:17929]
